Glycolate biosynthesis in Bordetella genomosp. 13

Class: Organic acid metabolism. Proteins placed by automatic annotation (unreviewed entries).

Sub-pathway: glycolate from 2-phosphoglycolate
Step 1 of 1: phosphoglycolate phosphatase (EC 3.1.3.18). Genes: CAL15_01855 (A0A1W6Z7B1)
  2-phosphoglycolate + H2O = glycolate + phosphate [RHEA:14369]
